Organism: Musicola paradisiaca Ech703. Proteins placed by automatic annotation (unreviewed entries).

Member: glucuronate isomerase (EC 5.3.1.12). Genes: uxaC (Dd703_3385, C6CE53)
  D-glucuronate = D-fructuronate [RHEA:13049]
  aldehydo-D-galacturonate = keto-D-tagaturonate [RHEA:27702]
Member: tagaturonate reductase (EC 1.1.1.58). Genes: uxaB (Dd703_3384, C6CE52)
  D-altronate + NAD(+) = keto-D-tagaturonate + NADH + H(+) [RHEA:17813]
Member: mannonate dehydratase (EC 4.2.1.8). Genes: uxuA (Dd703_0975, C6CBJ6)
  D-mannonate = 2-dehydro-3-deoxy-D-gluconate + H2O [RHEA:20097]

Pathway: pentose and glucuronate interconversion (carbohydrate metabolism) in Musicola paradisiaca Ech703.
